# Araip.Z39NZ targets

Organism: Arachis ipaensis
Source: PlantRegMap
Method: promoter scan with the factor's binding motif, no further support

Genes with the motif in their promoter (595):
Araip.01VKI, Araip.02D91, Araip.04I07, Araip.04M1L, Araip.04YYS, Araip.0612H, Araip.07S62, Araip.0BY3V, Araip.0D4EB, Araip.0G2YJ, Araip.0HT7P, Araip.0J96K, Araip.0JA9V, Araip.0LJ0X, Araip.0Y7RP, Araip.1185X, Araip.119W8, Araip.11GU1, Araip.125MX, Araip.15GFF, Araip.17PIN, Araip.17ZV3, Araip.18B0N, Araip.195MJ, Araip.1B6MY,
Araip.1E908, Araip.1IE40, Araip.1JM0U, Araip.1R93I, Araip.1SZ7Q, Araip.1V2RF, Araip.1Z4RP, Araip.1Z65W, Araip.1Z88E, Araip.21FPM, Araip.21ZQM, Araip.220UP, Araip.22E3Q, Araip.22V5U, Araip.28BYA, Araip.2B5R4, Araip.2CJ7I, Araip.2EL0K, Araip.2KP3T, Araip.2M9UG, Araip.2MX8B, Araip.2NZ7S, Araip.2Q11V, Araip.2Z4B3, Araip.30KDS,
Araip.31654, Araip.318F2, Araip.34YPM, Araip.36BFQ, Araip.36WHI, Araip.38U15, Araip.39CRJ, Araip.3B4QB, Araip.3IA5A, Araip.3IB6L, Araip.3JA1I, Araip.3NR4N, Araip.3P203, Araip.3Q4IK, Araip.3QA6C, Araip.3X09P, Araip.40JWQ, Araip.45KGM, Araip.47BGG, Araip.483VK, Araip.4CG15, Araip.4N35P, Araip.4P0DM, Araip.4P6HT, Araip.4V07C,
Araip.4X4S4, Araip.4ZW8K, Araip.520IQ, Araip.52AKB, Araip.52T6Q, Araip.53URR, Araip.545WZ, Araip.556GV, Araip.57HYI, Araip.585WZ, Araip.59472, Araip.59E1I, Araip.59HIL, Araip.5CZ27, Araip.5N036, Araip.5PQ0T, Araip.5S0ML, Araip.5S9TL, Araip.5TN38, Araip.5V6AL, Araip.5W8ET, Araip.5ZQ8X, Araip.60QII, Araip.61MS0, Araip.634WB,
Araip.64470, Araip.6453M, Araip.65DGK, Araip.664WZ, Araip.68SYR, Araip.6A1KR, Araip.6BH36, Araip.6D2CF, Araip.6D8ND, Araip.6E7BH, Araip.6FH8U, Araip.6L2F2, Araip.6S8GT, Araip.6SW19, Araip.71W8G, Araip.71ZDX, Araip.7288V, Araip.72QU0, Araip.73385, Araip.73U55, Araip.74YUV, Araip.76AK6, Araip.76FUN, Araip.78IBI, Araip.78Y9G,
Araip.7A0S5, Araip.7C64M, Araip.7DL1X, Araip.7EN7C, Araip.7K4V2, Araip.7N0KQ, Araip.7V9R8, Araip.7Z2QR, Araip.7Z81W, Araip.80ISG, Araip.81R52, Araip.85HBZ, Araip.86EAD, Araip.878L6, Araip.882QD, Araip.8AC2X, Araip.8B7Q1, Araip.8IY6U, Araip.8KD4I, Araip.8MC16, Araip.8NJ51, Araip.8Q8GB, Araip.8X2GG, Araip.8X2JQ, Araip.8YL3D,
Araip.90S60, Araip.90UF2, Araip.9297Z, Araip.93WG4, Araip.9413K, Araip.95EPU, Araip.99IBI, Araip.9AQ67, Araip.9BR29, Araip.9H9A4, Araip.9J0KP, Araip.9JL2H, Araip.9M9E2, Araip.9N024, Araip.9N69U, Araip.9P98U, Araip.9PP86, Araip.9U1PK, Araip.9VB0F, Araip.9Z2SX, Araip.9Z9MC, Araip.9ZV2X, Araip.A07PP, Araip.A0SPQ, Araip.A1IWI,
Araip.A28TV, Araip.A5J2J, Araip.A6R8X, Araip.AF9FL, Araip.AFY5X, Araip.AG9PE, Araip.AJ3LW, Araip.ALZ57, Araip.AU1XF, Araip.AU4RC, Araip.AUF61, Araip.AWR9N, Araip.B159M, Araip.B3LJ0, Araip.B3LWY, Araip.B5GI2, Araip.B5SJ0, Araip.B6A08, Araip.B71N6, Araip.B7FVT, Araip.B7MLT, Araip.BCN6D, Araip.BHS09, Araip.BJK02, Araip.BR51T,
Araip.BS49C, Araip.BWV28, Araip.C0K62, Araip.C1BT9, Araip.C1VZN, Araip.C22LH, Araip.C2UTZ, Araip.C4QUC, Araip.C56IQ, Araip.C6JIG, Araip.C9B5T, Araip.CEV93, Araip.CG626, Araip.CG62X, Araip.CGN6D, Araip.CH27Q, Araip.CT6FK, Araip.CX6D2, Araip.CZ4HG, Araip.D02GP, Araip.D0M9M, Araip.D19YB, Araip.D1ZIK, Araip.D23TI, Araip.D2BGZ,
Araip.D9ETR, Araip.DAB6M, Araip.DC7FR, Araip.DID43, Araip.DJT6S, Araip.DK04C, Araip.DK11E, Araip.DRP4T, Araip.DT2WX, Araip.DYY70, Araip.E13P0, Araip.E1GNI, Araip.E43D4, Araip.E6SFL, Araip.E8AYR, Araip.EE0SI, Araip.EG3TA, Araip.EI20A, Araip.EIM5S, Araip.EM9HZ, Araip.EQA46, Araip.EWY33, Araip.EY4RG, Araip.F1QRY, Araip.F2H9Y,
Araip.F2XW5, Araip.F3K71, Araip.F8D9E, Araip.FM73G, Araip.FN0M9, Araip.FN27R, Araip.FN3VJ, Araip.G1LAC, Araip.G8H3T, Araip.G8PK0, Araip.G8VKU, Araip.GBB8G, Araip.GF0N6, Araip.GFH66, Araip.GGP20, Araip.GHC1H, Araip.GM42W, Araip.GQM3W, Araip.GSE33, Araip.GTG8K, Araip.GTM84, Araip.GZ79T, Araip.H2VQG, Araip.H3PDQ, Araip.H54K8,
Araip.H57DJ, Araip.H5HN3, Araip.H6S1B, Araip.HK29J, Araip.HLT5M, Araip.HN7PL, Araip.HP56P, Araip.HQE2H, Araip.HQU0B, Araip.HU375, Araip.HU753, Araip.HV7J0, Araip.HW6D6, Araip.HX3N0, Araip.HXZ5T, Araip.HYF2W, Araip.I0CPH, Araip.I0PWR, Araip.I33DN, Araip.I34RY, Araip.I79PD, Araip.IA4XE, Araip.IBW09, Araip.IDH2T, Araip.IE5FR,
Araip.IJ6VM, Araip.IJN9D, Araip.IK3M2, Araip.IK8G1, Araip.ILA3H, Araip.IP703, Araip.IPV2S, Araip.IS7MX, Araip.ITY1P, Araip.IU4GP, Araip.IZL43, Araip.J2LHI, Araip.J496S, Araip.J66BF, Araip.J6ZJ6, Araip.J79NL, Araip.JBH22, Araip.JD5VD, Araip.JDL4L, Araip.JG6CB, Araip.JH4AN, Araip.JL870, Araip.JQC2X, Araip.JU0CQ, Araip.JY62W,
Araip.K12W7, Araip.K2L1V, Araip.K30XV, Araip.K5C2Q, Araip.K622H, Araip.K6R63, Araip.K9JYU, Araip.K9XF4, Araip.KA8EP, Araip.KCL6L, Araip.KE79R, Araip.KN966, Araip.KNV4R, Araip.KQ45Q, Araip.KQM0W, Araip.KT9B5, Araip.KTB45, Araip.KU7H8, Araip.KW598, Araip.KWE8T, Araip.KX93R, Araip.KXX24, Araip.KZ1IC, Araip.L0CPF, Araip.L0N9A,
Araip.L2HQQ, Araip.L2PGS, Araip.L3PRF, Araip.L4FM2, Araip.L9Z7W, Araip.LBX9K, Araip.LC5US, Araip.LH9ET, Araip.LIY3A, Araip.LJ9LD, Araip.LLK88, Araip.LU736, Araip.LXM1N, Araip.LXV0U, Araip.LYD5Q, Araip.LZ443, Araip.M33WM, Araip.M42QY, Araip.M6EG0, Araip.M8E98, Araip.M9TCI, Araip.M9WMF, Araip.MC19H, Araip.ME8ME, Araip.MEG0S,
Araip.MFD2S, Araip.MKR00, Araip.MLX7R, Araip.MMG8G, Araip.MQD5S, Araip.MZ8WE, Araip.N12GY, Araip.N1ACS, Araip.N1E3G, Araip.N44JY, Araip.N4FB8, Araip.N4R7Y, Araip.N5K6I, Araip.N6N7A, Araip.N73Q7, Araip.N79VY, Araip.N7GH3, Araip.N7H8Y, Araip.ND5JM, Araip.NLK0L, Araip.NQT6T, Araip.NU6A6, Araip.NW162, Araip.NY165, Araip.P2G6L,
Araip.P2S3T, Araip.P55FI, Araip.P9GRX, Araip.P9WCH, Araip.PB567, Araip.PC4TT, Araip.PFN95, Araip.PI3IW, Araip.PQX5S, Araip.PY962, Araip.PYL12, Araip.PZ6AQ, Araip.Q0E91, Araip.Q0PDK, Araip.Q1515, Araip.Q2RKV, Araip.Q3C74, Araip.Q5TN5, Araip.Q83B6, Araip.QE51A, Araip.QN5QK, Araip.QP2XD, Araip.QP3B7, Araip.QW0IT, Araip.R08RK,
Araip.R2TAX, Araip.R4I7B, Araip.R54U3, Araip.R569J, Araip.R7A4Q, Araip.R7G2T, Araip.R7X63, Araip.R87AF, Araip.RB9V0, Araip.RBW8D, Araip.RJ6GF, Araip.RM7W9, Araip.RN23D, Araip.RNS8D, Araip.RNU9Y, Araip.RPX2K, Araip.RQN0M, Araip.RR7LT, Araip.RRN58, Araip.RV3KN, Araip.RW069, Araip.RW7RF, Araip.S0RPF, Araip.S2799, Araip.S3SRW,
Araip.S5ADV, Araip.S85MS, Araip.SA4MT, Araip.SG7HP, Araip.SHC5W, Araip.SN69I, Araip.SR040, Araip.T2824, Araip.T9AGH, Araip.TC9XH, Araip.TF3HI, Araip.TGF7T, Araip.TGK8L, Araip.TGL12, Araip.TL0AY, Araip.TL612, Araip.TQ73A, Araip.TR3Q1, Araip.TS9K6, Araip.TSK3A, Araip.TST60, Araip.TSY5A, Araip.TTH4T, Araip.TU8SG, Araip.TV6NN,
Araip.U1VAJ, Araip.U3N24, Araip.U91ZC, Araip.U9WZ6, Araip.UA5AR, Araip.UB7EK, Araip.UGC3H, Araip.UI7A5, Araip.UIR82, Araip.UN3P4, Araip.UR8PC, Araip.UYN2R, Araip.UZF4Z, Araip.V14VA, Araip.V176B, Araip.V1ZLL, Araip.V37LB, Araip.V3ZIE, Araip.V58M8, Araip.V7EGI, Araip.V8EYX, Araip.V8TEX, Araip.V9TZS, Araip.VC101, Araip.VE6EG,
Araip.VF11V, Araip.VF28S, Araip.VFX6B, Araip.VJT0D, Araip.VL1X7, Araip.VL605, Araip.VLB39, Araip.VMT7D, Araip.VRD7N, Araip.VT36N, Araip.VYA9Q, Araip.W08DN, Araip.W0R6D, Araip.W0T1C, Araip.W2FAF, Araip.W48V2, Araip.W6AR2, Araip.W6ZNL, Araip.W7P1V, Araip.W7Q56, Araip.W9X92, Araip.WB71X, Araip.WBC05, Araip.WH3YP, Araip.WJ5C6,
Araip.WM59G, Araip.WV0MI, Araip.WV5H0, Araip.WVU2E, Araip.WZ813, Araip.X0CYU, Araip.X3N2R, Araip.X47DC, Araip.X4LX7, Araip.X4M23, Araip.X4U9P, Araip.X6B1P, Araip.X8TW3, Araip.X9010, Araip.X9JQZ, Araip.XF311, Araip.XF7ED, Araip.XF8RP, Araip.XHI9E, Araip.XJM91, Araip.XJP9J, Araip.XK51I, Araip.XM188, Araip.XN1E0, Araip.XQ139,
Araip.XQS36, Araip.XR1MP, Araip.XR6XW, Araip.XXE3X, Araip.Y0NSI, Araip.Y0TCW, Araip.Y2JZW, Araip.Y5AAV, Araip.Y5VI0, Araip.Y8SEH, Araip.Y9M3Z, Araip.YA0CB, Araip.YG3K5, Araip.YG7XP, Araip.YJ8PR, Araip.YK7WR, Araip.YK96B, Araip.YKC6R, Araip.YLS1J, Araip.YQ03N, Araip.YUL12, Araip.YYM3K, Araip.YZ09I, Araip.YZ3J1, Araip.Z1BSJ,
Araip.Z1PQN, Araip.Z1VW2, Araip.Z2GVC, Araip.Z2RR8, Araip.Z3978, Araip.Z3RIJ, Araip.Z9F92, Araip.Z9T2Q, Araip.ZAA0B, Araip.ZDM6B, Araip.ZG4W1, Araip.ZGB0B, Araip.ZH07M, Araip.ZJW3N, Araip.ZL90G, Araip.ZLV6B, Araip.ZV8F2, Araip.ZW3NP, Araip.ZZ07E, Araip.ZZ89Q
